L-kynurenine degradation in Pseudoroseicyclus tamaricis

Class: Amino-acid degradation. Proteins placed by automatic annotation (unreviewed entries).

Sub-pathway: L-alanine and anthranilate from L-kynurenine
Step 1 of 1: kynureninase (EC 3.7.1.3). Genes: kynU (GZA08_13405, A0A6B2JKG3)
  L-kynurenine + H2O = anthranilate + L-alanine + H(+) [RHEA:16813]
  3-hydroxy-L-kynurenine + H2O = 3-hydroxyanthranilate + L-alanine + H(+) [RHEA:25143]
